Inositol phosphate metabolism in Bacteroides thetaiotaomicron ERR2221312
Subsystem of AGORA2 Bacteroides thetaiotaomicron ERR2221312, a genome-scale metabolic model of Bacteroides thetaiotaomicron ERR2221312, version 2.01. It holds 5 reactions and 3 genes.

- 1D-myo-inositol 1-phosphate(2-) <-> D-Glucose 6-phosphate in the cytosol. Myo-inositol-1-phosphate isomerase (EC 5.5.1.4), encoded by ERR2221312.contigs.RAST.CDS.2701.
- H2O + 1D-myo-inositol 1-phosphate(2-) -> myo-inositol + phosphate in the cytosol. Myo-Inositol 1-Phosphatase (EC 3.1.3.25), encoded by ERR2221312.contigs.RAST.CDS.4373.
- myo-inositol + NAD+ -> 2-Inosose + H+ + NADH in the cytosol. inositol 2 dehydrogenase (EC 1.1.1.18), encoded by ERR2221312.contigs.RAST.CDS.1870.
- H2O + 1D-myo-inositol 3-phosphate(2-) -> myo-inositol + phosphate in the cytosol. Myo-Inositol 3-Phosphatase (EC 3.1.3.25), encoded by ERR2221312.contigs.RAST.CDS.4373.
- H2O + 1D-myo-inositol 4-phosphate(2-) -> myo-inositol + phosphate in the cytosol. Myo-Inositol 4-Phosphatase (EC 3.1.3.25), encoded by ERR2221312.contigs.RAST.CDS.4373.

Genes: ERR2221312.contigs.RAST.CDS.1870, ERR2221312.contigs.RAST.CDS.2701, ERR2221312.contigs.RAST.CDS.4373